Predicted complex EFR3B-HOXB5-HOXC4
Organism: Homo sapiens
Complex Portal accession: CPX-19120

Components:
1. HOXC4 (Homeobox protein Hox-C4, UniProt P09017)
2. HOXB5 (Homeobox protein Hox-B5, UniProt P09067)
3. EFR3B (Protein EFR3 homolog B, UniProt Q9Y2G0)

hu.MAP: huMAP3_12988.1
Evidence: machine learning method evidence used in automatic assertion (ECO:0008004)